LPS lipid A biosynthesis in Micromonospora krabiensis

Class: Bacterial outer membrane biogenesis. Proteins placed by automatic annotation (unreviewed entries).

Member: glucosamine-1-phosphate N-acetyltransferase (EC 2.3.1.157); UDP-N-acetylglucosamine diphosphorylase (EC 2.7.7.23). Genes: glmU (GA0070620_3664, A0A1C3N6B4)
  alpha-D-glucosamine 1-phosphate + acetyl-CoA = N-acetyl-alpha-D-glucosamine 1-phosphate + CoA + H(+) [RHEA:13725]
  N-acetyl-alpha-D-glucosamine 1-phosphate + UTP + H(+) = UDP-N-acetyl-alpha-D-glucosamine + diphosphate [RHEA:13509]
